One subsystem of EMBL GEMs Microvirga vignae BR3299, a genome-scale metabolic model of Microvirga vignae BR3299: 5 reactions and 5 genes.
The model file names no subsystems; reactions are grouped by the subsystem or pathway that their identifiers have in BiGG, VMH, KEGG or MetaCyc, so a group may be only a fragment of its pathway.

1. Nicotinate-mononucleotide adenylyltransferase, EC 6.3.5.1
   ATP + Deamino-NAD+ + L-Glutamine + H2O -> AMP + L-Glutamate + H+ + NAD+ + Diphosphate  (cytosol)
   Genes: WP_047189491.1 or WP_047192139.1

2. Nicotinamide ribonucleotide phosphohydrolase, EC 3.1.3.5
   H2O + NMN -> Phosphate + N Ribosylnicotinamide C11H15N2O5  (cytosol)
   Genes: WP_047190110.1 or WP_047191939.1

3. Purine nucleoside phosphorylase, EC 2.4.2.1
   Phosphate + N Ribosylnicotinamide C11H15N2O5 <-> H+ + Nicotinamide + Alpha-D-Ribose 1-phosphate  (cytosol)
   Genes: WP_047187686.1

4. Nicotinate D-ribonucleotide synthase (ATP), EC 2.7.1.173
   ATP + Nicotinate D-ribonucleoside -> ADP + H+ + Nicotinate D-ribonucleotide  (cytosol)
   Genes: WP_047190110.1

5. 5'-nucleotidase, EC 3.1.3.5
   H2O + Nicotinate D-ribonucleotide -> Phosphate + Nicotinate D-ribonucleoside  (cytosol)
   Genes: WP_047191939.1

Subsystem: NAD Metabolism